Glycerol degradation via glycerol kinase pathway in Kazachstania africana CBS 2517

Class: Polyol metabolism. Proteins placed by automatic annotation (unreviewed entries).

Other members. Genes: KAFR0I01510 (KAFR_0I01510, H2AZY2)
